Organism: Gluconobacter morbifer G707. Proteins placed by automatic annotation (unreviewed entries).

Sub-pathway: D-fructose 6-phosphate from N-acetylneuraminate
Step 5 of 5: glucosamine-6-phosphate deaminase (EC 3.5.99.6). Genes: nagB (GMO_00400, G6XEX5)
  alpha-D-glucosamine 6-phosphate + H2O = beta-D-fructose 6-phosphate + NH4(+) [RHEA:12172]

Pathway: N-acetylneuraminate degradation (amino-sugar metabolism) in Gluconobacter morbifer G707.
